Oxidative phosphorylation - Pseudomonas savastanoi pv. phaseolicola 1448A
KEGG pathway psp00190
Organism: Pseudomonas savastanoi pv. phaseolicola 1448A (Prokaryotes > Bacteria > other Gammaproteobacteria > Pseudomonas)
The steps and any description are KEGG's general ones. This genome's genes are matched to them by orthology.
Class: Metabolism > Energy metabolism

Reactions
- Succinate + Quinone => Fumarate + Hydroquinone. Quinone + Succinate <=> Hydroquinone + Fumarate (R02164, EC 1.3.5.1). Catalysed by succinate dehydrogenase flavoprotein subunit: sdhA (PSPPH_1978); succinate dehydrogenase iron-sulfur subunit: sdhB (PSPPH_1979); succinate dehydrogenase cytochrome b subunit: sdhC (PSPPH_1976); succinate dehydrogenase membrane anchor subunit: sdhD (PSPPH_1977).
- Ubiquinone + NADH + H+ => Ubiquinol + NAD+. Ubiquinone + NADH + H+ + 4 H+ <=> Ubiquinol + NAD+ + 4 H+ (R11945, EC 7.1.1.2). Catalysed by NADH-quinone oxidoreductase subunit A: nuoA (PSPPH_3109); NADH-quinone oxidoreductase subunit B: nuoB (PSPPH_3110); NADH-quinone oxidoreductase subunit E: nuoE (PSPPH_3112); NADH-quinone oxidoreductase subunit F: nuoF (PSPPH_3113); NADH-quinone oxidoreductase subunit G: nuoG (PSPPH_3114); NADH-quinone oxidoreductase subunit H: nuoH (PSPPH_3115); NADH-quinone oxidoreductase subunit I: nuoI (PSPPH_3116); NADH-quinone oxidoreductase subunit J: nuoJ (PSPPH_3117); NADH-quinone oxidoreductase subunit K: nouK (PSPPH_3118); NADH-quinone oxidoreductase subunit L: nuoL (PSPPH_3119); NADH-quinone oxidoreductase subunit M: nuoM (PSPPH_3120); NADH-quinone oxidoreductase subunit N: nuoN (PSPPH_3121); NADH-quinone oxidoreductase subunit C/D: nuoCD (PSPPH_3111).

Other genes on the map
- ndh (PSPPH_0809): NADH dehydrogenase [K03885; EC 1.6.5.9]
- cyoE (PSPPH_1214): protoheme IX farnesyltransferase [K02257; EC 2.5.1.141]
- cyoD (PSPPH_1213): cytochrome o ubiquinol oxidase, subunit IV [K02300]
- PSPPH_0272: cytochrome c oxidase assembly protein, CtaG/Cox11 family [K02258]
- ccoN (PSPPH_3337): cytochrome c oxidase, cbb3-type, subunit I [K00404; EC 7.1.1.9]
- ccoO (PSPPH_3338): cytochrome c oxidase, cbb3-type, subunit II [K00405]
- ccoQ (PSPPH_3339): cytochrome c oxidase, cbb3-type, subunit IV [K00407]
- ccoP (PSPPH_3340): cytochrome c oxidase, cbb3-type, subunit III [K00406]
- cyoC (PSPPH_1212): cytochrome o ubiquinol oxidase, subunit III [K02299]
- cyoB (PSPPH_1211): cytochrome o ubiquinol oxidase, subunit I [K02298; EC 7.1.1.3]
- cyoA (PSPPH_1210): cytochrome o ubiquinol oxidase, subunit II [K02297; EC 7.1.1.3]
- cydA (PSPPH_4340): cytochrome d ubiquinol oxidase, subunit I [K00425; EC 7.1.1.7]
- cydB (PSPPH_4339): cytochrome d ubiquinol oxidase, subunit II [K00426; EC 7.1.1.7]
- cycA (PSPPH_1839): cytochrome c2 [K08738]
- atpA (PSPPH_5209): ATP synthase F1, alpha subunit [K02111; EC 7.1.2.2, 7.2.2.1]
- atpD (PSPPH_5207): ATP synthase F1, beta subunit [K02112; EC 7.1.2.2, 7.2.2.1]
- atpG (PSPPH_5208): ATP synthase F1, gamma subunit [K02115]
- atpH (PSPPH_5210): ATP synthase F1, delta subunit [K02113]
- atpC (PSPPH_5206): ATP synthase F1, epsilon subunit [K02114]
- atpB (PSPPH_5213): ATP synthase F0, A subunit [K02108]
- atpF (PSPPH_5211): ATP synthase F0, B subunit [K02109]
- atpE (PSPPH_5212): ATP synthase F0, C subunit [K02110]
- ppa (PSPPH_4672): inorganic pyrophosphatase [K01507; EC 3.6.1.1]
- ppk (PSPPH_0280): polyphosphate kinase [K00937; EC 2.7.4.1]

Modules complete in this genome
- Cytochrome c oxidase, cbb3-type (M00156)
- NADH:quinone oxidoreductase, prokaryotes (M00144)
- Succinate dehydrogenase, prokaryotes (M00149)
- Cytochrome o ubiquinol oxidase (M00417)
- F-type ATPase, prokaryotes and chloroplasts (M00157)
